A KEGG organism pathway
Organism: Thermotomaculum hydrothermale (Prokaryotes > Bacteria > Acidobacteriota > Thermotomaculum)
Derived from the reference map by orthology, which does not show that the pathway is active here.

## Reaction sequence 1
1. L-Aspartate => Iminoaspartate. L-Aspartate + Oxygen <=> Iminoaspartate + Hydrogen peroxide (R00481, EC 1.4.3.16). Catalysed by L-aspartate oxidase: nadB (TTHT_2122).
2. Iminoaspartate => Quinolinate. Quinolinate + 2 H2O + Orthophosphate <=> Iminoaspartate + Glycerone phosphate (R04292, EC 2.5.1.72). Catalysed by quinolinate synthase: nadA (TTHT_0356).
3. Quinolinate => Nicotinate D-ribonucleotide. Nicotinate D-ribonucleotide + Diphosphate + CO2 <=> Quinolinate + 5-Phospho-alpha-D-ribose 1-diphosphate (R03348, EC 2.4.2.19). Catalysed by nicotinate-nucleotide pyrophosphorylase (carboxylating): nadC (TTHT_2105).
4. Nicotinate D-ribonucleotide <=> Deamino-NAD+. ATP + Nicotinate D-ribonucleotide <=> Diphosphate + Deamino-NAD+ (R03005, EC 2.7.7.18). Catalysed by nicotinate-nucleotide adenylyltransferase: nadD (TTHT_0436).
5. Deamino-NAD+ => NAD+. ATP + Deamino-NAD+ + L-Glutamine + H2O <=> AMP + Diphosphate + NAD+ + L-Glutamate (R00257, EC 6.3.5.1). Catalysed by NAD+ synthase (glutamine-hydrolysing): nadE (TTHT_0130).

## Further reactions
  Nicotinate D-ribonucleotide <=> Nicotinate. Nicotinate D-ribonucleotide + Diphosphate + ADP + Orthophosphate <=> Nicotinate + 5-Phospho-alpha-D-ribose 1-diphosphate + ATP + H2O + H+ (R01724, EC 6.3.4.21). Catalysed by nicotinate phosphoribosyltransferase: pncB (TTHT_2168).
  Nicotinate D-ribonucleotide => Nicotinate D-ribonucleoside. Nicotinate D-ribonucleotide + H2O <=> Nicotinate D-ribonucleoside + Orthophosphate (R03346, EC 3.1.3.5). Catalysed by 5'-nucleotidase: TTHT_0219; 5'/3'-nucleotidase: surE (TTHT_0101).
  Nicotinate D-ribonucleoside <=> Nicotinate. Nicotinate D-ribonucleoside + Orthophosphate <=> Nicotinate + alpha-D-Ribose 1-phosphate + H+ (R02295, EC 2.4.2.1). Catalysed by purine-nucleoside phosphorylase: punA (TTHT_1444).
  Deamino-NAD+ => Nicotinate D-ribonucleotide. Deamino-NAD+ + H2O <=> AMP + Nicotinate D-ribonucleotide (R03004, EC 3.6.1.9). Catalysed by nucleoside triphosphate diphosphatase: yabN (TTHT_0057).
  Nicotinamide => Nicotinate. Nicotinamide + H2O <=> Nicotinate + Ammonia (R01268, EC 3.5.1.19). Catalysed by nicotinamidase/pyrazinamidase: pncA (TTHT_2169).
  NAD+ => Nicotinamide D-ribonucleotide. NAD+ + H2O <=> AMP + Nicotinamide D-ribonucleotide (R00103, EC 3.6.1.9). Catalysed by nucleoside triphosphate diphosphatase: yabN.
  Nicotinamide D-ribonucleotide <=> NAD+. ATP + Nicotinamide D-ribonucleotide <=> Diphosphate + NAD+ (R00137, EC 2.7.7.18). Catalysed by nicotinate-nucleotide adenylyltransferase: nadD.
  NAD+ => NADP+. ATP + NAD+ <=> ADP + NADP+ (R00104, EC 2.7.1.23). Catalysed by NAD+ kinase: ppnK (TTHT_0639).
  NAD+ <=> NADP+. NADPH + NAD+ <=> NADP+ + NADH (R00112, EC 1.6.1.1). Catalysed by NAD(P) transhydrogenase: sthA (TTHT_2076).
  NAD+ => Nicotinamide. NAD+ + Histone N6-acetyl-L-lysine + H2O <=> Nicotinamide + Histone-L-lysine + O-Acetyl-ADP-ribose + H+ (R10633, EC 2.3.1.286). Catalysed by NAD-dependent protein deacetylase/lipoamidase: npdA (TTHT_1368).
  NAD+ => Nicotinamide. NAD+ + Protein N6-acetyl-L-lysine + H2O <=> Nicotinamide + Protein lysine + O-Acetyl-ADP-ribose + H+ (R10634, EC 2.3.1.286). Catalysed by NAD-dependent protein deacetylase/lipoamidase: npdA.
  Nicotinamide D-ribonucleotide => Nicotinamide-beta-riboside. Nicotinamide D-ribonucleotide + H2O <=> Nicotinamide-beta-riboside + Orthophosphate (R02323, EC 3.1.3.5). Catalysed by 5'-nucleotidase: TTHT_0219; 5'/3'-nucleotidase: surE.
  Nicotinamide-beta-riboside <=> Nicotinamide. Nicotinamide-beta-riboside + Orthophosphate <=> Nicotinamide + alpha-D-Ribose 1-phosphate (R02294, EC 2.4.2.1). Catalysed by purine-nucleoside phosphorylase: punA.

The pathway described above: Nicotinate and nicotinamide metabolism - Thermotomaculum hydrothermale
KEGG pathway thyd00760
Class: Metabolism > Metabolism of cofactors and vitamins

## Modules complete in this genome
  NAD biosynthesis, aspartate => quinolinate => NAD (M00115)
